Pathway: Propanoate metabolism - Corynebacterium macginleyi
KEGG pathway cmf00640
Organism: Corynebacterium macginleyi (Prokaryotes > Bacteria > Actinomycetota > Corynebacterium)
Derived from the reference map by orthology, which does not show that the pathway is active here.
Class: Metabolism > Carbohydrate metabolism

Reactions
- Propanoyl-CoA => (S)-Methylmalonyl-CoA. ATP + Propanoyl-CoA + HCO3- <=> ADP + Orthophosphate + (S)-Methylmalonyl-CoA (R01859, EC 6.4.1.3). Catalysed by acetyl-CoA/propionyl-CoA/long-chain acyl-CoA carboxylase, biotin carboxylase, biotin carboxyl carrier protein: GWO64_009265, GWO64_009745; propionyl-CoA/long-chain acyl-CoA carboxylase carboxyl transferase subunit: GWO64_009720; acyl-CoA carboxylase epsilon subunit: GWO64_009725.
- (Z)-But-2-ene-1,2,3-tricarboxylate <=> (2S,3R)-3-Hydroxybutane-1,2,3-tricarboxylate. (2S,3R)-3-Hydroxybutane-1,2,3-tricarboxylate <=> (Z)-But-2-ene-1,2,3-tricarboxylate + H2O (R04425, EC 4.2.1.99). Catalysed by aconitate hydratase A / 2-methylisocitrate dehydratase: GWO64_006060.
- Propanoyl phosphate <=> Propanoyl-CoA. Propanoyl-CoA + Orthophosphate <=> Propanoyl phosphate + CoA (R00921, EC 2.3.1.8). Catalysed by phosphate acetyltransferase: pta (GWO64_010750).
- 2-Oxobutanoate <=> Propanoyl-CoA. 2-Oxobutanoate + CoA <=> Propanoyl-CoA + Formate (R06987, EC 2.3.1.54). Catalysed by formate C-acetyltransferase: pflB (GWO64_002835).
- Enzyme N6-(dihydrolipoyl)lysine => Enzyme N6-(lipoyl)lysine. Enzyme N6-(dihydrolipoyl)lysine + NAD+ <=> Enzyme N6-(lipoyl)lysine + NADH + H+ (R07618, EC 1.8.1.4). Catalysed by dihydrolipoyl dehydrogenase: lpdA (GWO64_001280).
- Propanoate <=> Propanoyl phosphate. ATP + Propanoate <=> ADP + Propanoyl phosphate (R01353, EC 2.7.2.1). Catalysed by acetate kinase: GWO64_010745.
- Propenoyl-CoA => Propanoyl-CoA. Propanoyl-CoA + NADP+ <=> Propenoyl-CoA + NADPH + H+ (R00919, EC 1.3.1.-). Catalysed by acrylyl-CoA reductase (NADPH): GWO64_011710.
- Acetyl-CoA => Malonyl-CoA. ATP + Acetyl-CoA + HCO3- <=> ADP + Orthophosphate + Malonyl-CoA (R00742, EC 6.4.1.2). Catalysed by acetyl-CoA/propionyl-CoA/long-chain acyl-CoA carboxylase, biotin carboxylase, biotin carboxyl carrier protein: GWO64_009265, GWO64_009745.
- 2-Hydroxybutanoic acid <=> 2-Oxobutanoate. 2-Hydroxybutanoic acid + NAD+ <=> 2-Oxobutanoate + NADH + H+ (R01000, EC 1.1.1.27). Catalysed by L-lactate dehydrogenase: GWO64_011440.
